Propanoyl-CoA degradation in Novosphingobium aerophilum

Class: Metabolic intermediate metabolism. Proteins placed by automatic annotation (unreviewed entries).

Sub-pathway: succinyl-CoA from propanoyl-CoA
Step 1 of 3: propionyl-CoA carboxylase (EC 6.4.1.3). Genes: H7F49_08315 (A0A7X1F7C2)
  propanoyl-CoA + hydrogencarbonate + ATP = (S)-methylmalonyl-CoA + ADP + phosphate + H(+) [RHEA:23720]
